Thyroid hormone biosynthesis in Polioptila caerulea

Class: Hormone biosynthesis. Proteins placed by automatic annotation (unreviewed entries).

Member: NAD(P)H oxidase (H2O2-forming) (EC 1.6.3.1). Genes: Duox2 (POLCAE_R13807, A0A7K5ETQ1)
  NADH + O2 + H(+) = H2O2 + NAD(+) [RHEA:11264]
  NADPH + O2 + H(+) = H2O2 + NADP(+) [RHEA:11260]
